# Solute transport > carrier-mediated transport > APC superfamily > cation:chloride co-transporter (CCC)

Organism: Tripterygium wilfordii
Source: MapMan bin assignment (PLAZA 5.0)

Genes assigned to this bin (2):
- TWI73G0281
- TWI53G0160

Identifier: 24.2.3.9
Parent bin: Solute transport > carrier-mediated transport > APC superfamily
